MapMan bin: Photosynthesis > photophosphorylation > photosystem II > photosynthetic acclimation > non-photochemical quenching (NPQ) > qE/qZ-type quenching > regulatory protein (FLAP1)
Species: Beta vulgaris
Database: MapMan bin assignment (PLAZA 5.0)
Identifier: 1.1.1.5.3.1.4
Parent bin: Photosynthesis > photophosphorylation > photosystem II > photosynthetic acclimation > non-photochemical quenching (NPQ) > qE/qZ-type quenching

Genes assigned to this bin (1):
- EL10Ac4g09186
